panAsp_v2_187_50_1385 (panAsp-GEM): Oxidative phosphorylation
Organism: Aspergillus oryzae
22 reactions and 68 genes.

reaction | equation | compartment | EC | gene rule | PMID
r494: Polyphosphate kinase | ATP + 3 phosphate <=> ADP + 2 diphosphate | cytoplasm | 2.7.4.1 | - | -
r495: Inorganic pyrophosphatase | diphosphate => 2 phosphate | cytoplasm | 3.6.1.1 | AO090005001441;AO090005001440;AO090005001437;AO090005001439 | -
r496: NADH dehydrogenase (ubiquinone) | 4 H(+) [mitochondrion] + NADH [mitochondrion] + ubiquinone [mitochondrion] => 4 H(+) (energy metabolism) [cytoplasm] + NAD(+) [mitochondrion] + ubiquinol [mitochondrion] | several | 1.6.5.3 | AO090001000300 and AO090001000459 and AO090001000552;AO090001000553 and AO090001000661 and AO090003000398;AO090003000400 and AO090003001116;AO090003001115 and AO090003001313 and AO090103000198;AO090011000502;AO090103000199 and AO090011000578 and AO090011000782;AO090011000783;AO090011000784;AO090009000214 and AO090012000403;AO090012000402 and AO090026000229 and AO090102000645 and AO090103000198;AO090011000502;AO090103000199 and AO090672000003;AO090672000005 | -
r515: F-type ATPase complex | 3.87 H(+) (energy metabolism) [cytoplasm] + ADP [mitochondrion] + phosphate [mitochondrion] => ATP [mitochondrion] + 3.87 H(+) [mitochondrion] + H2O [mitochondrion] | several | 3.6.3.14 | (AO090003000607 and AO090005000604 and AO090005000617 and AO090005000749 and AO090010000482 and AO090023000599 and AO090026000372 and AO090206000113;AO090206000115;AO090206000114 and AO090701000171;AO090701000169;AO090701000168) or (AO090003001090 and AO090012000275;AO090020000234;AO090012000274 and AO090012000797 and AO090026000283 and AO090026000516;AO090026000517 and AO090038000334 and AO090038000352;AO090038000353 and AO090038000579 and AO090102000349;AO090102000348 and AO090120000091 and AO090120000313) | -
r517: Mitochondrial ADP/ATP carrier proteins | ADP [cytoplasm] + H(+) (energy metabolism) [cytoplasm] + phosphate [cytoplasm] + ATP [mitochondrion] + H2O [mitochondrion] => ATP [cytoplasm] + H2O [cytoplasm] + ADP [mitochondrion] + H(+) [mitochondrion] + phosphate [mitochondrion] | several | - | AO090009000405 | -
r497: NADH dehydrogenase (ubiquinone) | NADH [cytoplasm] + ubiquinone [mitochondrion] => NAD(+) [cytoplasm] + ubiquinol [mitochondrion] | several | 1.6.5.3 | AO090001000300 and AO090001000459 and AO090001000552;AO090001000553 and AO090001000661 and AO090003000398;AO090003000400 and AO090003001116;AO090003001115 and AO090003001313 and AO090103000198;AO090011000502;AO090103000199 and AO090011000578 and AO090011000782;AO090011000783;AO090011000784;AO090009000214 and AO090012000403;AO090012000402 and AO090026000229 and AO090102000645 and AO090103000198;AO090011000502;AO090103000199 and AO090672000003;AO090672000005 | -
r498: NADH dehydrogenase (FAD-containing subunit) | NADH [cytoplasm] + FAD [mitochondrion] => NAD(+) [cytoplasm] + FADH2 [mitochondrion] | several | 1.6.99.3 | AO090001000300 and AO090001000459 and AO090001000552;AO090001000553 and AO090001000658;AO090001000657 and AO090001000661 and AO090003000398;AO090003000400 and AO090003001116;AO090003001115 and AO090003001313 and AO090011000359;AO090011000360;AO090011000358 and AO090103000198;AO090011000502;AO090103000199 and AO090011000578 and AO090011000782;AO090011000783;AO090011000784;AO090009000214 and AO090012000403;AO090012000402 and AO090026000229 and AO090102000645 and AO090103000198;AO090011000502;AO090103000199 and AO090672000003;AO090672000005 | -
r501: H+-exporting ATPase | ATP [mitochondrion] + 3.87 H(+) [mitochondrion] + H2O [mitochondrion] => 3.87 H(+) (energy metabolism) [cytoplasm] + ADP [mitochondrion] + phosphate [mitochondrion] | several | 3.6.3.6 | AO090005000842 and AO090102000565;AO090020000403 and AO090102000565;AO090020000403 | -
r502: H+/K+-exchanging ATPase | potassium [cytoplasm] + ATP [mitochondrion] + 3.87 H(+) [mitochondrion] + H2O [mitochondrion] => 3.87 H(+) (energy metabolism) [cytoplasm] + ADP [mitochondrion] + potassium [mitochondrion] + phosphate [mitochondrion] | several | 3.6.3.10 | AO090005000141 and AO090038000088 | -
r503: Phospholipid-translocating ATPase | ATP [mitochondrion] + H2O [mitochondrion] + phosphatidylethanolamines [mitochondrion] => phosphatidylethanolamines [cytoplasm] + ADP [mitochondrion] + phosphate [mitochondrion] | several | 3.6.3.1 | AO090003001200 and AO090011000813;AO090011000812 and AO090120000088 and AO090701000148 | -
r504: Phospholipid-translocating ATPase | ATP [mitochondrion] + H2O [mitochondrion] + phosphatidylserine [mitochondrion] => phosphatidylserine [cytoplasm] + ADP [mitochondrion] + phosphate [mitochondrion] | several | 3.6.3.1 | AO090003001200 and AO090011000813;AO090011000812 and AO090120000088 and AO090701000148 | -
r505: Phospholipid-translocating ATPase | ATP [mitochondrion] + H2O [mitochondrion] + phosphatidylglycerol [mitochondrion] => phosphatidylglycerol [cytoplasm] + ADP [mitochondrion] + phosphate [mitochondrion] | several | 3.6.3.1 | AO090003001200 and AO090011000813;AO090011000812 and AO090120000088 and AO090701000148 | -
r506: Phospholipid-translocating ATPase | ATP [mitochondrion] + H2O [mitochondrion] + phosphatidate [mitochondrion] => phosphatidate [cytoplasm] + ADP [mitochondrion] + phosphate [mitochondrion] | several | 3.6.3.1 | AO090003001200 and AO090011000813;AO090011000812 and AO090120000088 and AO090701000148 | -
r507: Cu2+-exporting ATPase | copper [cytoplasm] + ATP [mitochondrion] + 3.87 H(+) [mitochondrion] + H2O [mitochondrion] => 3.87 H(+) (energy metabolism) [cytoplasm] + ADP [mitochondrion] + copper [mitochondrion] + phosphate [mitochondrion] | several | 3.6.3.4 | AO090009000330 and AO090012000848 | -
r508: Na+-exporting ATPase | sodium [cytoplasm] + ATP [mitochondrion] + 3.87 H(+) [mitochondrion] + H2O [mitochondrion] => 3.87 H(+) (energy metabolism) [cytoplasm] + ADP [mitochondrion] + sodium [mitochondrion] + phosphate [mitochondrion] | several | 3.6.3.7 | AO090009000591;AO090023000590 and AO090009000591;AO090023000590 | -
r509: Ca2+-transporting ATPase | calcium [cytoplasm] + ATP [mitochondrion] + 3.87 H(+) [mitochondrion] + H2O [mitochondrion] => 3.87 H(+) (energy metabolism) [cytoplasm] + ADP [mitochondrion] + calcium [mitochondrion] + phosphate [mitochondrion] | several | 3.6.3.8 | AO090001000706 and AO090003000051 and AO090003000614;AO090003000613;AO090003000612 and AO090005000798;AO090005000799 and AO090038000322 and AO090701000406 | -
r510: NAD(P)H oxidase | NADPH + oxygen => hydrogen peroxide + NADP(+) | cytoplasm | 1.6.3.1 | AO090003000460 | -
r511: NAD(P)H oxidase | NADPH [cytoplasm] + ubiquinone [mitochondrion] => NADP(+) [cytoplasm] + ubiquinol [mitochondrion] | several | 1.6.99.6 | AO090003000460 | -
r512: Electron-transferring-flavoprotein dehydrogenase | FADH2 + ubiquinone => FAD + ubiquinol | mitochondrion | 1.5.5.1 | AO090003000545;AO090003000544 | -
r499: NADPH-cytochrome p-450 reductase | NADPH [cytoplasm] + 2 ferricytochrome c [mitochondrion] => NADP(+) [cytoplasm] + 2 ferrocytochrome c [mitochondrion] | several | 1.6.2.4 | AO090011000910;AO090011000911 or AO090023000520 | -
r514: Cytochrome c oxidase | 2 ferrocytochrome c [mitochondrion] + 4 H(+) [mitochondrion] + 0.5 oxygen [mitochondrion] => 4 H(+) (energy metabolism) [cytoplasm] + 2 ferricytochrome c [mitochondrion] + H2O [mitochondrion] | several | 1.9.3.1 | (AO090010000481 and AO090026000421 and AO090026000652;AO090026000651) or (cluster_19021 and cluster_16108 and cluster_18317 and cluster_18466) | -
r513: Ubiquinol-cytochrome c reductase | 2 ferricytochrome c [mitochondrion] + 4 H(+) [mitochondrion] + ubiquinol [mitochondrion] => 4 H(+) (energy metabolism) [cytoplasm] + 2 ferrocytochrome c [mitochondrion] + ubiquinone [mitochondrion] | several | 1.10.2.2 | AO090010000475 and AO090102000625 | -

Genes: AO090005001441;AO090005001440;AO090005001437;AO090005001439, AO090001000300, AO090001000459, AO090001000552;AO090001000553, AO090001000661, AO090003000398;AO090003000400, AO090003001116;AO090003001115, AO090003001313, AO090103000198;AO090011000502;AO090103000199, AO090011000578, AO090011000782;AO090011000783;AO090011000784;AO090009000214, AO090012000403;AO090012000402, AO090026000229, AO090102000645, AO090672000003;AO090672000005, AO090001000658;AO090001000657, AO090011000359;AO090011000360;AO090011000358, AO090011000910;AO090011000911, AO090023000520, AO090005000842, AO090102000565;AO090020000403, AO090005000141, AO090038000088, AO090003001200, AO090011000813;AO090011000812, AO090120000088, AO090701000148, AO090009000330, AO090012000848, AO090009000591;AO090023000590, AO090001000706, AO090003000051, AO090003000614;AO090003000613;AO090003000612, AO090005000798;AO090005000799, AO090038000322, AO090701000406, AO090003000460, AO090003000545;AO090003000544, AO090010000475, AO090102000625, AO090010000481, AO090026000421, AO090026000652;AO090026000651, cluster_19021, cluster_16108, cluster_18317, cluster_18466, AO090003000607, AO090005000604, AO090005000617, AO090005000749, AO090010000482, AO090023000599, AO090026000372, AO090206000113;AO090206000115;AO090206000114, AO090701000171;AO090701000169;AO090701000168, AO090003001090, AO090012000275;AO090020000234;AO090012000274, AO090012000797, AO090026000283, AO090026000516;AO090026000517, AO090038000334, AO090038000352;AO090038000353, AO090038000579, AO090102000349;AO090102000348, AO090120000091, AO090120000313, AO090009000405